PPAR signaling pathway - Pongo abelii (Sumatran orangutan)
KEGG pathway pon03320
Organism: Pongo abelii (Sumatran orangutan) (Eukaryotes > Animals > Mammals > Primates)
Genes are placed on KEGG's reference pathway by orthology. The organism may not use every step.
Class: Organismal Systems > Endocrine system

Peroxisome proliferator-activated receptors (PPARs) are nuclear hormone receptors that are activated by fatty acids and their derivatives. PPAR has three subtypes (PPARalpha, beta/delta, and gamma) showing different expression patterns in vertebrates. Each of them is encoded in a separate gene and binds fatty acids and eicosanoids. PPARalpha plays a role in the clearance of circulating or cellular lipids via the regulation of gene expression involved in lipid metabolism in liver and skeletal muscle. PPARbeta/delta is involved in lipid oxidation and cell proliferation. PPARgamma promotes adipocyte differentiation to enhance blood glucose uptake.

Interactions and regulation (reference wiring, genes placed by orthology):
Leukotriene B4/8(S)-HETE activates PPARA by phosphorylation.
9-cis-Retinoic acid activates RXRA/RXRB/RXRG by phosphorylation.
The complex of PPARA + RXRA/RXRB/RXRG induces expression of HMGCS1/HMGCS2, APOA1, APOA2, APOC3, APOA5, PLTP, ME3/ME1, SCD/SCD5/103889577 [SCD], FADS2, CYP7A1, CYP8B1, NR1H3, DBI/134760509 [DBI], FABP1, SLC27A4/SLC27A1, LPL, ACSL1 group (ACSL1, ACSL3, ACSL5, ACSL6, ACSL4, ACSBG2, ACSBG1), EHHADH, ACAA1, SCP2, ACOX1/ACOX3/ACOX2, CPT1A/CPT1B/CPT1C, CPT2, ACADM, ANGPTL4 and UCP1.
The complex of PPARD + RXRA/RXRB/RXRG induces expression of FABP3/100445367 [FABP3], CPT1A/CPT1B/CPT1C, ACADL, LPL, ACOX1/ACOX3/ACOX2, ANGPTL4, UCP1, ILK, PDPK1/112129400 [PDPK1] and UBC.
9(S)-HODE/13(S)-HODE activates PPARG by phosphorylation.
The complex of PPARG + RXRA/RXRB/RXRG induces expression of SCD/SCD5/103889577 [SCD], NR1H3, CYP27A1, SLC27A4/SLC27A1, CD36, LPL, OLR1, ACSL1 group, CPT1A/CPT1B/CPT1C, ANGPTL4, PLIN1 group (PLIN1, PLIN2, PLIN4, PLIN5), FABP4, ADIPOQ, SORBS1, MMP1, UCP1, PCK2/PCK1, AQP7 and GK/GK3/GK2.

Genes:
PPARG (100171496): peroxisome proliferator-activated receptor gamma [K08530]
RXRG (100171682): retinoic acid receptor RXR-gamma [K08526]
SLC27A4 (100171835): long-chain fatty acid transport protein 4 [K08745; EC 6.2.1.-]
FABP1 (100171896): fatty acid-binding protein, liver [K08750]
SORBS1 (100171946): sorbin and SH3 domain-containing protein 1 [K06086]
ACOX1 (100172283): peroxisomal acyl-coenzyme A oxidase 1 [K00232; EC 1.3.3.6]
CPT1C (100172407): palmitoyl thioesterase CPT1C [K19524; EC 2.3.1.21]
ACSL1 (100172543): long-chain-fatty-acid--CoA ligase 1 [K01897; EC 6.2.1.3]
ACOX3 (100172575): peroxisomal acyl-coenzyme A oxidase 3 [K00232; EC 1.3.3.6]
PCK2 (100172601): phosphoenolpyruvate carboxykinase [GTP], mitochondrial [K01596; EC 4.1.1.32]
SCD (100172656): stearoyl-CoA desaturase [K00507; EC 1.14.19.1]
PLIN2 (100172891): perilipin-2 [K17284]
ACOX2 (100173031): peroxisomal acyl-coenzyme A oxidase 2 [K10214; EC 1.17.99.3]
SCP2 (100173072): sterol carrier protein 2 [K08764; EC 2.3.1.176]
ILK (100173674): integrin-linked protein kinase [K06272; EC 2.7.11.1]
PCK1 (100173760): phosphoenolpyruvate carboxykinase, cytosolic [GTP] [K01596; EC 4.1.1.32]
PLTP (100174348): phospholipid transfer protein precursor [K08761]
GK (100174547): glycerol kinase [K00864; EC 2.7.1.30]
HMGCS1 (100174584): hydroxymethylglutaryl-CoA synthase, cytoplasmic [K01641; EC 2.3.3.10]
ACSL3 (100174659): fatty acid CoA ligase Acsl3 [K01897; EC 6.2.1.3]
EHHADH (100174685): peroxisomal bifunctional enzyme [K07514; EC 4.2.1.17, 1.1.1.35, 5.3.3.8]
FADS2 (100190814): acyl-CoA 6-desaturase [K10226; EC 1.14.19.3]
APOA2 (100303424): apolipoprotein A-II precursor [K08758]
CYP8B1 (100433242): 7-alpha-hydroxycholest-4-en-3-one 12-alpha-hydroxylase isoform X1 [K07431; EC 1.14.14.139]
DBI (100434084): acyl-CoA-binding protein isoform X1 [K08762]
AQP7 (100434423): aquaporin-7 isoform X1 [K08771]
ACSL5 (100434441): long-chain-fatty-acid--CoA ligase 5 isoform X1 [K01897; EC 6.2.1.3]
SLC27A2 (100435075): long-chain fatty acid transport protein 2 isoform X1 [K08746; EC 6.2.1.-, 6.2.1.3]
ACSBG2 (100436595): long-chain-fatty-acid--CoA ligase ACSBG2 isoform X1 [K15013; EC 6.2.1.3]
SLC27A6 (100436760): long-chain fatty acid transport protein 6 [K08749]
PLIN1 (100437952): perilipin-1 isoform X1 [K08768]
ANGPTL4 (100438448): angiopoietin-related protein 4 [K08767]
ACADM (100440026): medium-chain specific acyl-CoA dehydrogenase, mitochondrial isoform X4 [K00249; EC 1.3.8.7]
FABP6 (100440069): gastrotropin [K08755]
ACADL (100440170): LOW QUALITY PROTEIN: long-chain specific acyl-CoA dehydrogenase, mitochondrial [K00255; EC 1.3.8.8]
FABP7 (100441680): fatty acid-binding protein, brain isoform X2 [K08756]
CPT2 (100442465): carnitine O-palmitoyltransferase 2, mitochondrial isoform X1 [K08766; EC 2.3.1.21]
LPL (100443394): lipoprotein lipase [K01059; EC 3.1.1.34]
SCD5 (100443482): stearoyl-CoA desaturase 5 isoform X1 [K00507; EC 1.14.19.1]
PPARD (100444721): peroxisome proliferator-activated receptor delta isoform X1 [K04504]
CPT1B (100444942): carnitine O-palmitoyltransferase 1, muscle isoform isoform X1 [K19523; EC 2.3.1.21]
ACSL6 (100445181): long-chain-fatty-acid--CoA ligase 6 isoform X1 [K01897; EC 6.2.1.3]
100445367: fatty acid-binding protein 3, muscle and heart [K08752]
ME3 (100445609): NADP-dependent malic enzyme, mitochondrial isoform X1 [K00029; EC 1.1.1.40]
CPT1A (100446735): carnitine O-palmitoyltransferase 1, liver isoform [K08765; EC 2.3.1.21]
100448143: fatty acid-binding protein 5, epidermal [K08754]
FABP3 (100448979): fatty acid-binding protein, heart isoform X1 [K08752]
HMGCS2 (100449449): hydroxymethylglutaryl-CoA synthase, mitochondrial [K01641; EC 2.3.3.10]
PLIN4 (100449477): perilipin-4 isoform X1 [K20254]
SLC27A5 (100450572): long-chain fatty acid transport protein 5 [K08748; EC 6.2.1.7]
PLIN5 (100450929): perilipin-5 [K20255]
CYP27A1 (100451841): sterol 26-hydroxylase, mitochondrial [K00488; EC 1.14.15.15]
UCP1 (100452063): mitochondrial brown fat uncoupling protein 1 [K08769]
ME1 (100452211): NADP-dependent malic enzyme [K00029; EC 1.1.1.40]
ACSBG1 (100452401): long-chain-fatty-acid--CoA ligase ACSBG1 [K15013; EC 6.2.1.3]
PDPK1 (100452403): 3-phosphoinositide-dependent protein kinase 1 isoform X1 [K06276; EC 2.7.11.1]
NR1H3 (100453246): oxysterols receptor LXR-alpha isoform X2 [K08536]
FABP5 (100453459): fatty acid-binding protein 5 [K08754]
FABP4 (100453823): fatty acid-binding protein, adipocyte [K08753]
PPARA (100454169): peroxisome proliferator-activated receptor alpha [K07294]
APOC3 (100454466): apolipoprotein C-III [K08759]
APOA1 (100454832): apolipoprotein A-I isoform X2 [K08757]
GK3 (100456233): glycerol kinase 3 [K00864; EC 2.7.1.30]
APOA5 (100457620): apolipoprotein A-V [K09025]
CYP7A1 (100457945): cholesterol 7-alpha-monooxygenase [K00489; EC 1.14.14.23]
OLR1 (100458216): oxidized low-density lipoprotein receptor 1 [K08763]
SLC27A1 (100458872): long-chain fatty acid transport protein 1 isoform X1 [K08745; EC 6.2.1.-]
MMP1 (100459931): interstitial collagenase [K01388; EC 3.4.24.7]
UBC (100460673): polyubiquitin-C [K08770]
RXRB (100460920): retinoic acid receptor RXR-beta isoform X2 [K08525]
ACAA1 (100461213): 3-ketoacyl-CoA thiolase, peroxisomal [K07513; EC 2.3.1.16]
GK2 (100461962): glycerol kinase 2 [K00864; EC 2.7.1.30]
ACSL4 (100462347): long-chain-fatty-acid--CoA ligase 4 isoform X2 [K01897; EC 6.2.1.3]
CD36 (100462480): platelet glycoprotein 4 [K06259]
103889577: stearoyl-CoA desaturase (Delta-9 desaturase) [K00507; EC 1.14.19.1]
112129400: LOW QUALITY PROTEIN: putative 3-phosphoinositide-dependent protein kinase 2 [K06276; EC 2.7.11.1]
RXRA (129048045): retinoic acid receptor RXR-alpha isoform X1 [K08524]
129049134: fatty acid-binding protein 5, epidermal [K08754]
134760509: diazepam-binding inhibitor-like 5 [K08762]
ADIPOQ (134761132): adiponectin [K07296]

Compounds on the reference map, across all species:
Leukotriene B4; 13(S)-HODE; 9(S)-HODE; 8(S)-HETE; 9-cis-Retinoic acid

Related pathways:
Fatty acid degradation; Primary bile acid biosynthesis; Glycerophospholipid metabolism; Adipocytokine signaling pathway
